Organism: Halolactibacillus alkaliphilus. Proteins placed by automatic annotation (unreviewed entries).

Sub-pathway: 2-dehydro-3-deoxy-D-gluconate from pectin
Step 4 of 5: 5-dehydro-4-deoxy-D-glucuronate isomerase (EC 5.3.1.17). Genes: kduI1 (HAL01_00990, A0A511WWY0)
  5-dehydro-4-deoxy-D-glucuronate = 3-deoxy-D-glycero-2,5-hexodiulosonate [RHEA:23896]

Pathway: pectin degradation (glycan metabolism) in Halolactibacillus alkaliphilus.
